Pathway: Non-homologous end-joining - Roseateles depolymerans
KEGG pathway rdp03450
Organism: Roseateles depolymerans (Prokaryotes > Bacteria > Betaproteobacteria > Roseateles)
The steps and any description are KEGG's general ones. This genome's genes are matched to them by orthology.
Class: Genetic Information Processing > Replication and repair

[Genes]
* RD2015_1885: DNA repair protein [K10979]
* RD2015_2329: DNA-binding protein [K10979]
* RD2015_2330: ATP-dependent DNA ligase [K01971; EC 6.5.1.1]
